MapMan bin: Protein homeostasis > proteolysis > metallopeptidase activities > M8-class metalloprotease (Leishmanolysin)
Species: Aquilegia oxysepala
Database: MapMan bin assignment (PLAZA 5.0)
Identifier: 19.4.5.2
Parent bin: Protein homeostasis > proteolysis > metallopeptidase activities

Genes assigned to this bin (1):
- Aqoxy6G01012
